MapMan bin: Secondary metabolism > terpenoids > mevalonate pathway > isopentenyl diphosphate isomerase
Species: Gossypium hirsutum
Database: MapMan bin assignment (PLAZA 5.0)
Identifier: 9.1.1.7
Parent bin: Secondary metabolism > terpenoids > mevalonate pathway

Genes assigned to this bin (2):
- Gohir.A08G225900
- Gohir.D08G246300
